Threonine biosynthesis in Panacibacter ginsenosidivorans Gsoil1550

Genome GCF_007971225.1 (Bacteroidota); 3 of 3 orthologous groups present.

- ThrB, Homoserine kinase (COG0083; EC 2.7.1.39): FRZ67_RS04220 (WP_147188338.1, 307 aa)
  L-homoserine + ATP = O-phospho-L-homoserine + ADP + H(+)
- SrkA, Homoserine kinase (COG2334; EC 2.7.1.39): FRZ67_RS02890 (WP_147188102.1, 765 aa), FRZ67_RS13050 (WP_147189989.1, 356 aa)
  L-homoserine + ATP = O-phospho-L-homoserine + ADP + H(+)
- ThrC, Threonine synthase (COG0498; EC 4.2.3.1): FRZ67_RS04225 (WP_147188339.1, 431 aa)
  O-phospho-L-homoserine + H2O = L-threonine + phosphate
